One subsystem of EMBL GEMs Pontibaca methylaminivorans DSM 21219, a genome-scale metabolic model of Pontibaca methylaminivorans DSM 21219: 6 reactions and 2 genes.
The model file names no subsystems; reactions are grouped by the subsystem or pathway that their identifiers have in BiGG, VMH, KEGG or MetaCyc, so a group may be only a fragment of its pathway.

reaction | equation | compartment | EC | gene rule | PMID
3  nucleotidase  3  AMP | H2O + 3'-AMP -> Adenosine + Phosphate | cytosol | 3.1.3.6 | WP_083946281.1 | -
3  nucleotidase  3  UMP | H2O + 3'-UMP -> Phosphate + Uridine | cytosol | 3.1.3.6 | WP_083946281.1 | -
3  nucleotidase  3  cMP | H2O + 3'-cmp -> Cytidine + Phosphate | cytosol | 3.1.3.6 | WP_083946281.1 | -
3  nucleotidase  guanosine 3  phosphate | H2O + 3'-GMP -> Guanosine + Phosphate | cytosol | 3.1.3.6 | WP_083946281.1 | -
Deoxycytidine kinase | ATP + Deoxycytidine -> ADP + DCMP + H+ | cytosol | 2.7.1.145, 2.7.1.213, 2.7.1.74 | - | -
Phosphoribosylaminoimidazole synthetase | ATP + 2-(Formamido)-N1-(5-phospho-D-ribosyl)acetamidine -> ADP + 5-amino-1-(5-phospho-D-ribosyl)imidazole + H+ + Phosphate | cytosol | 6.3.3.1 | WP_076649657.1 | -

Subsystem: Nucleotides and nucleic acids